One subsystem of EMBL GEMs Lysinimicrobium subtropicum NBRC 109396, a genome-scale metabolic model of Lysinimicrobium subtropicum NBRC 109396: 91 reactions and 52 genes.
The model file names no subsystems; reactions are grouped by the subsystem or pathway that their identifiers have in BiGG, VMH, KEGG or MetaCyc, so a group may be only a fragment of its pathway.

- Adenosine + H+ + H2O => Inosine + Ammonium in the cytosol. Adenosine deaminase (EC 3.5.4.4), encoded by WP_062302071.1.
- H2O + Inosine => Hypoxanthine + D-Ribose in the cytosol. Inosine hydrolase (EC 3.2.2.8), encoded by WP_062304335.1.
- H2O + Hypoxanthine + Nicotinamide adenine dinucleotide => H+ + Nicotinamide adenine dinucleotide - reduced + Xanthine in the cytosol. Hypoxanthine dehydrogenase (EC 1.17.1.4), encoded by WP_062302306.1.
- Phosphate + Xanthosine <=> Alpha-D-Ribose 1-phosphate + Xanthine in the cytosol. Purine-nucleoside phosphorylase (Xanthosine) (EC 2.4.2.1), encoded by WP_062302081.1 or WP_062306401.1.
- Adenosine + Phosphate <=> Adenine + Alpha-D-Ribose 1-phosphate in the cytosol. Purine-nucleoside phosphorylase (Adenosine) (EC 2.4.2.1), encoded by WP_062302081.1 or WP_062306401.1.
- Adenine + 5-Phospho-alpha-D-ribose 1-diphosphate => AMP + Diphosphate in the cytosol. Adenine phosphoribosyltransferase (EC 2.4.2.8), encoded by WP_082105160.1.
- Deoxyadenosine + Phosphate <=> 2-Deoxy-D-ribose 1-phosphate + Adenine in the cytosol. Purine-nucleoside phosphorylase (Deoxyadenosine) (EC 2.4.2.1), encoded by WP_062302081.1 or WP_062306401.1.
- Deoxyuridine + Phosphate <=> 2-Deoxy-D-ribose 1-phosphate + Uracil in the cytosol. Deoxyuridine phosphorylase (EC 2.4.2.4), encoded by WP_062306401.1.
- Deoxyguanosine + Phosphate <=> 2-Deoxy-D-ribose 1-phosphate + Guanine in the cytosol. Purine-nucleoside phosphorylase (Deoxyguanosine) (EC 2.4.2.4), encoded by WP_062302081.1 or WP_062306401.1.
- Deoxyinosine + Phosphate <=> 2-Deoxy-D-ribose 1-phosphate + Hypoxanthine in the cytosol. Purine-nucleoside phosphorylase (Deoxyinosine) (EC 2.4.2.4), encoded by WP_062302081.1 or WP_062306401.1.
- Phosphate + Thymidine <=> 2-Deoxy-D-ribose 1-phosphate + Thymine in the cytosol. Thymidine phosphorylase (EC 2.4.2.4), encoded by WP_062302065.1.
- Hypoxanthine + 5-Phospho-alpha-D-ribose 1-diphosphate => IMP + Diphosphate in the cytosol. Hypoxanthine phosphoribosyltransferase (Hypoxanthine) (EC 2.4.2.8), encoded by WP_062304267.1 or WP_062304711.1.
- Inosine + Phosphate <=> Hypoxanthine + Alpha-D-Ribose 1-phosphate in the cytosol. Purine-nucleoside phosphorylase (Inosine) (EC 2.4.2.15), encoded by WP_062302081.1 or WP_062306401.1.
- Guanosine + Phosphate <=> Guanine + Alpha-D-Ribose 1-phosphate in the cytosol. Purine-nucleoside phosphorylase (Guanosine) (EC 2.4.2.15), encoded by WP_062302081.1 or WP_062306401.1.
- Guanine + H+ + H2O => Ammonium + Xanthine in the cytosol. Guanine deaminase (EC 3.5.4.3), encoded by WP_062302332.1 or WP_062306036.1.
- H2O + Nicotinamide adenine dinucleotide + Xanthine => H+ + Nicotinamide adenine dinucleotide - reduced + Urate in the cytosol. Xanthine dehydrogenase (EC 1.17.1.4), encoded by WP_062302306.1.
- 5-Phospho-alpha-D-ribose 1-diphosphate + Xanthine => Diphosphate + Xanthosine 5'-phosphate in the cytosol. Xanthine phosphoribosyltransferase (EC 2.4.2.8), encoded by WP_062304267.1.
- Guanine + 5-Phospho-alpha-D-ribose 1-diphosphate => GMP + Diphosphate in the cytosol. Guanine phosphoribosyltransferase (EC 2.4.2.8), encoded by WP_062304267.1 or WP_062304711.1 or WP_082105160.1.
- ATP + GMP <=> ADP + GDP in the cytosol. Guanylate kinase (GMP:ATP) (EC 2.7.4.8), no gene assigned.
- 5-Phospho-alpha-D-ribose 1-diphosphate + Uracil => Diphosphate + UMP in the cytosol. Uracil phosphoribosyltransferase (EC 2.4.2.9), encoded by WP_062305909.1 or WP_062306233.1.
- ATP + UMP <=> ADP + UDP in the cytosol. UMP kinase (EC 2.7.4.4), encoded by WP_062301240.1 or WP_062306791.1 or WP_082105430.1.
- AMP + ATP <=> 2 ADP in the cytosol. Adenylate kinase (EC 2.7.4.3), encoded by WP_062303317.1.
- AMP + GTP <=> ADP + GDP in the cytosol. Adentylate kinase (GTP) (EC 2.7.4.4), encoded by WP_062303317.1.
- ATP => CAMP + Diphosphate in the cytosol. Adenylate cyclase (EC 4.6.1.1), encoded by WP_062305326.1.
- CAMP + H2O => AMP + H+ in the cytosol. 3',5'-cyclic-nucleotide phosphodiesterase (EC 3.1.4.53), encoded by WP_062301471.1.
- Adenosine + ATP => ADP + AMP + H+ in the cytosol. Adenosine kinase (EC 2.7.1.74), encoded by WP_062303317.1.
- ATP + H+ + H2O => ITP + Ammonium in the cytosol. ATP amine hydrolysis (spontaneous) (EC 3.5.4.18), spontaneous (no gene).
- AMP + ITP <=> ADP + IDP in the cytosol. Adentylate kinase (ITP), encoded by WP_062303317.1.
- H2O + ITP => H+ + IDP + Phosphate in the cytosol. Nucleoside-triphosphatase (ITP) (EC 3.6.1.5), encoded by WP_062302708.1.
- H2O + ITP => H+ + IMP + Diphosphate in the cytosol. Nucleoside triphosphate pyrophosphorylase (itp) (EC 3.6.1.8), encoded by WP_062307770.1.
- Cytosine + H+ + H2O => Ammonium + Uracil in the cytosol. Cytosine deaminase (EC 3.5.4.1), encoded by WP_062305908.1.
- ATP + CMP <=> ADP + CDP in the cytosol. Cytidylate kinase (CMP) (EC 2.7.4.25), encoded by WP_062306791.1 or WP_082105430.1.
- ATP + CDP <=> ADP + CTP in the cytosol. Nucleoside-diphosphate kinase (ATP:CDP) (EC 2.7.4.6), encoded by WP_062301175.1.
- CTP + H2O => CDP + H+ + Phosphate in the cytosol. Nucleoside-triphosphatase (CTP) (EC 3.6.1.5), encoded by WP_062302708.1.
- CDP + Reduced thioredoxin => DCDP + H2O + Oxidized thioredoxin in the cytosol. Ribonucleoside-diphosphate reductase (CDP) (EC 1.17.4.1), encoded by WP_062307540.1 or (WP_062302320.1 and WP_062302880.1) or (WP_062305911.1 and WP_082105513.1).
- ATP + DCMP <=> ADP + DCDP in the cytosol. Cytidylate kinase (dCMP) (EC 2.7.4.25), encoded by WP_062306791.1.
- ATP + DCDP <=> ADP + DCTP in the cytosol. Nucleoside-diphosphate kinase (ATP:dCDP) (EC 2.7.4.6), encoded by WP_062301175.1.
- DCTP + H+ + H2O => DUTP + Ammonium in the cytosol. DCTP deaminase (EC 3.5.4.13), encoded by WP_062305980.1.
- DUTP + H2O => DUMP + H+ + Diphosphate in the cytosol. DUTP diphosphatase (EC 3.6.1.23), encoded by WP_062303533.1.
- DUMP + 5,10-Methylenetetrahydrofolate => 7,8-Dihydrofolate + DTMP in the cytosol. Thymidylate synthase (EC 2.1.1.45), encoded by WP_062301308.1.
- ATP + DTMP <=> ADP + DTDP in the cytosol. DTMP kinase (EC 2.7.4.9), encoded by WP_062304964.1.
- ATP + DTDP <=> ADP + DTTP in the cytosol. Nucleoside-diphosphate kinase (ATP:dTDP) (EC 2.7.4.6), encoded by WP_062301175.1.
- DTTP + H2O => DTMP + H+ + Diphosphate in the cytosol. Nucleoside triphosphate pyrophosphorylase (dttp) (EC 3.6.1.19), encoded by WP_062301813.1.
- ATP + DUMP <=> ADP + DUDP in the cytosol. Uridylate kinase (dUMP) (EC 2.7.4.9), encoded by WP_062304964.1.
- ATP + DUDP <=> ADP + DUTP in the cytosol. Nucleoside-diphosphate kinase (ATP:dUDP) (EC 2.7.4.6), encoded by WP_062301175.1.
- DCTP + H2O => DCMP + H+ + Diphosphate in the cytosol. Nucleoside triphosphate pyrophosphorylase (dctp) (EC 3.6.1.65), encoded by WP_062301813.1 or WP_062304078.1.
- CTP + H2O => CMP + H+ + Diphosphate in the cytosol. Nucleoside triphosphate pyrophosphorylase (ctp) (EC 3.6.1.8), encoded by WP_062301813.1 or WP_062304078.1.
- CTP + Reduced thioredoxin => DCTP + H2O + Oxidized thioredoxin in the cytosol. Ribonucleoside triphosphate reductase  CTP (EC 1.17.4.2), encoded by WP_062306467.1.
- 2 GTP => 2 Diphosphate + Cyclic diguanosine monophosphate in the cytosol. Diguanylate cyclase, encoded by WP_062301471.1 or WP_062301476.1 or WP_062303986.1 or WP_062305443.1 or WP_062305660.1 or WP_062306756.1 or WP_082105320.1 or WP_082105360.1 or WP_082105587.1.
- ATP + Deoxyuridine => ADP + DUMP + H+ in the cytosol. Deoxyuridine kinase (ATP:Deoxyuridine) (EC 2.7.1.21), encoded by WP_062301026.1.
- GTP + 2 H2O => GMP + 2 H+ + 2 Phosphate in the cytosol. GTP diphosphohydrolase (EC 3.6.1.5), encoded by WP_082105556.1.
- GTP + H+ + H2O => Ammonium + XTP in the cytosol. GTP amine hydrolysis (spontaneous), spontaneous (no gene).
- H2O + XTP => H+ + Diphosphate + Xanthosine 5'-phosphate in the cytosol. Nucleoside triphosphate pyrophosphorylase (xtp) (EC 3.6.1.66), encoded by WP_062307770.1.
- H2O + 5-Phosphoguanylyl(3->5)guanosine => 2 GMP + H+ in the cytosol. Linear diguanylate phosphodiesterase, no gene assigned.
- ATP + GDP <=> ADP + GTP in the cytosol. Nucleoside-diphosphate kinase (ATP:GDP) (EC 2.7.4.6), encoded by WP_062301175.1.
- ATP + UDP <=> ADP + UTP in the cytosol. Nucleoside-diphosphate kinase (ATP:UDP) (EC 2.7.4.6), encoded by WP_062301175.1.
- H2O + UTP => H+ + Diphosphate + UMP in the cytosol. Nucleoside triphosphate pyrophosphorylase (utp) (EC 3.6.1.8), encoded by WP_062301813.1.
- Reduced thioredoxin + UTP => DUTP + H2O + Oxidized thioredoxin in the cytosol. Ribonucleoside triphosphate reductase  UTP (EC 1.17.4.2), encoded by WP_062306467.1.
- ATP + H+ + Nicotinate D-ribonucleotide <=> Deamino-NAD+ + Diphosphate in the cytosol. Nicotinate-nucleotide adenylyltransferase (EC 2.7.7.18), encoded by WP_062303958.1.
- H2O + IMP => Inosine + Phosphate in the periplasm. 5'-nucleotidase (IMP) (EC 3.1.3.5), encoded by WP_082105390.1.
- H2O + UMP => Phosphate + Uridine in the periplasm. 5'-nucleotidase (UMP) (EC 3.1.3.5), encoded by WP_082105390.1.
- DCMP + H2O => Deoxycytidine + Phosphate in the periplasm. 5'-nucleotidase (dCMP) (EC 3.1.3.89), encoded by WP_082105390.1.
- CMP + H2O => Cytidine + Phosphate in the cytosol. 5'-nucleotidase (CMP) (EC 3.1.3.91), no gene assigned.
- Cytidine + H+ + H2O => Ammonium + Uridine in the cytosol. Cytidine deaminase (EC 3.5.4.5), encoded by WP_062302062.1.
- ATP + Uridine => ADP + H+ + UMP in the cytosol. Uridine kinase  ATPUridine (EC 2.7.1.48), encoded by WP_062303992.1.
- GTP + Uridine => GDP + H+ + UMP in the cytosol. Uridine kinase (GTP:Uridine) (EC 2.7.1.48), encoded by WP_062303992.1.
- ATP + Cytidine => ADP + CMP + H+ in the cytosol. ATP:cytidine 5'-phosphotransferase (EC 2.7.1.48), encoded by WP_062303992.1.
- Cytidine + GTP => CMP + GDP + H+ in the cytosol. Cytidine kinase (GTP) (EC 2.7.1.48), encoded by WP_062303992.1.
- CMP + H2O => Cytidine + Phosphate in the periplasm. 5'-nucleotidase (CMP) (EC 3.1.3.91), encoded by WP_082105390.1.
- DTMP + H2O => Phosphate + Thymidine in the periplasm. 5'-nucleotidase (dTMP) (EC 3.1.3.89), encoded by WP_082105390.1.
- AMP + H2O => Adenosine + Phosphate in the periplasm. 5'-nucleotidase (AMP) (EC 3.1.3.5), encoded by WP_082105390.1.
- DGMP + H2O => Deoxyguanosine + Phosphate in the periplasm. 5'-nucleotidase (dGMP) (EC 3.1.3.89), encoded by WP_082105390.1.
- GTP + H2O => GDP + H+ + Phosphate in the cytosol. Nucleoside-triphosphatase (GTP) (EC 3.6.5.6), encoded by WP_062302708.1.
- GTP + H2O => GMP + H+ + Diphosphate in the cytosol. Nucleoside triphosphate pyrophosphorylase (gtp) (EC 3.6.1.8), encoded by WP_062301813.1 or WP_062304078.1.
- ATP + H2O => AMP + H+ + Diphosphate in the cytosol. Nucleoside triphosphate pyrophosphorylase (atp) (EC 3.6.1.8), encoded by WP_062301813.1.
- GTP + H2O => Guanosine + Inorganic triphosphate in the cytosol. Nucleoside triphosphate tripolyhydrolase, encoded by WP_062303816.1.
- ADP + Reduced thioredoxin => DADP + H2O + Oxidized thioredoxin in the cytosol. Ribonucleoside-diphosphate reductase (ADP) (EC 1.17.4.1), encoded by WP_062307540.1 or (WP_062305911.1 and WP_082105513.1).
- ATP + DAMP <=> ADP + DADP in the cytosol. Deoxyadenylate kinase (EC 2.7.4.3), encoded by WP_062303317.1 or WP_062305454.1.
- ATP + DADP <=> ADP + DATP in the cytosol. Nucleoside-diphosphate kinase (ATP:dADP) (EC 2.7.4.6), encoded by WP_062301175.1.
- DATP + H+ + H2O => DITP + Ammonium in the cytosol. DATP amine hydrolysis (spontaneous), spontaneous (no gene).
- DITP + H2O => DIMP + H+ + Diphosphate in the cytosol. Nucleoside triphosphate pyrophosphorylase (ditp) (EC 3.6.1.66), encoded by WP_062307770.1.
- DIMP + H2O => Deoxyinosine + Phosphate in the cytosol. 5'-nucleotidase (dIMP), no gene assigned.
- DATP + H2O => DAMP + H+ + Diphosphate in the cytosol. Nucleoside triphosphate pyrophosphorylase (datp) (EC 3.6.1.19), encoded by WP_062301813.1 or WP_062306114.1.
- GDP + Reduced thioredoxin => DGDP + H2O + Oxidized thioredoxin in the cytosol. Ribonucleoside-diphosphate reductase (GDP) (EC 1.17.4.1), encoded by WP_062307540.1 or (WP_062302320.1 and WP_062302880.1) or (WP_062305911.1 and WP_082105513.1).
- ATP + DGDP <=> ADP + DGTP in the cytosol. Nucleoside-diphosphate kinase (ATP:dGDP) (EC 2.7.4.6), encoded by WP_062301175.1.
- DGTP + H2O => Deoxyguanosine + Inorganic triphosphate in the cytosol. Nucleoside triphosphate tripolyhydrolase (EC 3.1.5.1), encoded by WP_062303816.1.
- Reduced thioredoxin + UDP => DUDP + H2O + Oxidized thioredoxin in the cytosol. Ribonucleoside-diphosphate reductase (UDP) (EC 1.17.4.1), encoded by WP_062307540.1 or (WP_062305911.1 and WP_082105513.1).
- ATP + Reduced thioredoxin => DATP + H2O + Oxidized thioredoxin in the cytosol. Ribonucleoside triphosphate reductase  ATP (EC 1.17.4.2), encoded by WP_062306467.1.
- GTP + Reduced thioredoxin => DGTP + H2O + Oxidized thioredoxin in the cytosol. Ribonucleoside triphosphate reductase  GTP (EC 1.17.4.2), encoded by WP_062306467.1.
- ATP + Thymidine => ADP + DTMP + H+ in the cytosol. Thymidine kinase (ATP:thymidine) (EC 2.7.1.21), encoded by WP_062301026.1.
- H2O + Xanthosine => D-Ribose + Xanthine in the cytosol. Xanthosine hydrolase (EC 3.2.2.1), encoded by WP_062304335.1.

Subsystem: Nucleotide Salvage Pathway